TCA cycle in Ferroplasma acidarmanus Fer1

Genome GCF_000152265.2 (Thermoplasmatota); 9 of 16 orthologous groups present.

- GltA, Citrate synthase (COG0372; EC 2.3.3.16): FACI_RS00905 (WP_009886204.1, 372 aa), FACI_RS01225 (WP_009886269.1, 374 aa)
- AcnA, Aconitase A (COG1048; EC 4.2.1.3): FACI_RS08580 (WP_019841766.1, 837 aa)
- Icd, Isocitrate dehydrogenase (COG0538; EC 1.1.1.42): FACI_RS01825 (WP_009886390.1, 392 aa), FACI_RS03640 (WP_187288964.1, 369 aa)
- LeuB, Isocitrate dehydrogenase (COG0473; EC 1.1.1.42): FACI_RS04705 (WP_009886987.1, 356 aa)
- SucD, Succinyl-CoA synthetase, alpha subunit (COG0074; EC 6.2.1.5): FACI_RS08620 (WP_019841769.1, 284 aa)
- SucC, Succinyl-CoA synthetase, beta subunit (COG0045; EC 6.2.1.5): FACI_RS08615 (WP_009887771.1, 366 aa)
- SdhA, Succinate dehydrogenase, flavoprotein subunit (COG1053; EC 1.3.5.1): FACI_RS08655 (WP_009887780.1, 564 aa)
- SdhB/FrdB, Succinate dehydrogenase, Fe-S protein subunit (COG0479; EC 1.3.5.1): FACI_RS08650 (WP_009887779.1, 313 aa)
- Mdh, Malate dehydrogenase (COG0039; EC 1.1.1.37): FACI_RS08660 (WP_009887781.1, 322 aa)
Not found in this genome: AcnB (COG1049), IcdM (COG2838), SucA (COG0567), TtdA (COG1951), FumA (COG1838), FumC (COG0114), AllD (COG2055)
